Pathway: Human T-cell leukemia virus 1 infection - Cavia porcellus (domestic guinea pig)
KEGG pathway cpoc05166
Organism: Cavia porcellus (domestic guinea pig) (Eukaryotes > Animals > Mammals > Rodents)
Genes are placed on KEGG's reference pathway by orthology. The organism may not use every step.
Class: Human Diseases > Infectious disease: viral

Human T-cell leukemia virus type 1 (HTLV-1) is a pathogenic retrovirus that is associated with adult T-cell leukemia/lymphoma (ATL). It is also strongly implicated in non-neoplastic chronic inflammatory diseases such as HTLV-1-associated myelopathy/tropical spastic paraparesis (HAM/TSP). Expression of Tax, a viral regulatory protein is critical to the pathogenesis. Tax is a transcriptional co-factor that interfere several signaling pathways related to anti-apoptosis or cell proliferation. The modulation of the signaling by Tax involve its binding to transcription factors like CREB/ATF, NF-kappa B, and SRF.

Interactions and regulation (reference wiring, genes placed by orthology)
- Myc induces expression of Ccnd2.
- Itgal/100727643 [ITGB2]/100727919 [ITGB2] binds Icam1.
- Icam1 activates Hras/Kras/Nras.
- Hras/Kras/Nras activates Map2k1/Map2k2.
- Map2k1/Map2k2 activates Mapk1/Mapk3.
- Icam1 binds Itgal/100727643 [ITGB2]/100727919 [ITGB2].
- Calr/100728485 [CALR] indirectly activates Calcium cation.
- Calcium cation activates Ppp3cb group (Ppp3cb, Ppp3cc, Ppp3ca, Ppp3r1, Ppp3r2).
- Ppp3cb group activates Nfatc1 group (Nfatc1, Nfatc2, Nfatc3, Nfatc4) by dephosphorylation.
- Nfatc1 group induces expression of Il2.
- Canx indirectly activates Calcium cation.
- Il2rb/Il2rg activates Jak1/Jak3.
- Jak1/Jak3 activates Stat5b/100716811 [STAT5A] by phosphorylation.
- Stat5b/100716811 [STAT5A] induces expression of Il2.
- B2m binds 100712777 [MHC1] group (100712777 [MHC1], 100713317 [MHC1], 100723126 [MHC1], 100723401 [MHC1], 100723960 [MHC1], 100724396 [MHC1], 100733617 [MHC1], 100733898 [MHC1]).
- Fdps indirectly activates Hras/Kras/Nras.
- Cdkn2b inhibits the complex of Cdk4 + Ccnd1/Ccnd2/Ccnd3.
- The complex of Cdk4 + Ccnd1/Ccnd2/Ccnd3 phosphorylates Rb1.
- Rb1 dissociates from E2f1/E2f2/E2f3.
- Mad1l1 activates the complex of Bub1b + Mad2l1 + Bub3.
- Mad2l1 inhibits Cdc20.
- Bub1b inhibits Jun.
- Jun induces expression of Mmp7.
- Anapc1 group (Anapc1, Anapc2, Cdc27, Anapc4, Anapc5, Cdc16, Anapc7, Cdc23, Anapc10, Anapc11, Cdc26, Anapc13, Anapc15, Anapc16) inhibits Pttg1 and Ccnb2 by ubiquitination.
- Pttg1 inhibits Espl1.
- Atm/Atr activates Chek1/Chek2 by phosphorylation.
- Chek1/Chek2 activates Tp53 by phosphorylation.
- Tp53 induces expression of Cdkn1a.
- Cdkn1a inhibits the complex of Ccna1 group (Ccna1, Ccna2, Ccne1, Ccne2) + Cdk2.
- The complex of Ccna1 group + Cdk2 phosphorylates Rb1.
- 100731972 [CDKN2A] inhibits the complex of Cdk4 + Ccnd1/Ccnd2/Ccnd3.
- Tnf activates Tnfrsf1a.
- Tnfrsf1a indirectly activates Map3k1 and Map3k3.
- Map3k3 activates the complex of Ikbkb + Ikbkg + Chuk by phosphorylation.
- The complex of Ikbkb + Ikbkg + Chuk phosphorylates Nfkbia.
- Nfkbia dissociates from Nfkb1/Rela.
- Nfkb1/Rela induces expression of Il2, Il2ra, Il15, Il15ra, Il6, Csf2, Lta, Bcl2l1 and Xiap.
- Map3k1 activates Map2k4 by phosphorylation.
- Map2k4 activates Mapk9/Mapk10/Mapk8 by phosphorylation.
- Mapk9/Mapk10/Mapk8 activates Jun by phosphorylation.
- Il1r1/Il1r2 indirectly activates Map3k3.
- Pik3r1 group (Pik3r1, Pik3r2, Pik3r3, Pik3cd, Pik3cb, Pik3ca) activates Phosphatidylinositol-3,4,5-trisphosphate.
- Phosphatidylinositol-3,4,5-trisphosphate activates Akt1/Akt2/Akt3.
- Akt1/Akt2/Akt3 indirectly activates Jun and the complex of Ikbkb + Ikbkg + Chuk.
- Pten inhibits Phosphatidylinositol-3,4,5-trisphosphate.
- Cd3d/Cd3e/Cd3g indirectly activates Map3k3.
- Ltbr indirectly activates Map3k14.
- Map3k14 activates Chuk by phosphorylation.
- Chuk activates Relb/Nfkb2.
- Relb/Nfkb2 induces expression of Il2, Il2ra, Il15, Il15ra, Il6, Csf2, Lta, Bcl2l1 and Xiap.
- Cd40 indirectly activates Map3k14.
- Tnfrsf13c indirectly activates Map3k14.
- Ikbkg activates Chuk.
- Tgfb1/Tgfb2/Tgfb3 activates Tgfbr1/Tgfbr2.
- Tgfbr1/Tgfbr2 activates Smad2/Smad3 by phosphorylation.
- Adcy1 group (Adcy1, Adcy2, Adcy3, Adcy4, Adcy5, Adcy6, Adcy7, Adcy8, Adcy9) activates 3',5'-Cyclic AMP.
- 3',5'-Cyclic AMP activates Prkacb/Prkaca.
- Prkacb/Prkaca activates Creb1 group (Creb1, Creb3l2, Creb3l3, Creb3l4, Creb3, Creb3l1, Atf2, Atf4, Creb5, Atf6b) by phosphorylation.
- Creb1 group induces expression of Ccnd1.
- Nfyb induces expression of 100713671 [MHC2] group (100713671 [MHC2], 100714501 [MHC2], 100714780 [MHC2], 100715615 [MHC2], 100715902 [MHC2], 100716183 [MHC2], 100716469 [MHC2], 100717851 [MHC2], 100718133 [MHC2], 100718695 [MHC2], 100719246 [MHC2], 100719800 [MHC2], 100720632 [MHC2], 100720894 [MHC2], 100735392 [MHC2], 100735670 [MHC2], 100735949 [MHC2]).
- The complex of Srf + Elk4 group (Elk4, Elk1, Spi1, Ets1, Ets2) induces expression of Fos, Egr1, Fosl1 and Egr2.
- Tcf3 induces expression of Polb, Lck, Bax and Cdkn2c.
- Myc induces expression of Tert.

Genes
- Fdps (100717025): LOW QUALITY PROTEIN: farnesyl pyrophosphate synthase [K00787; EC 2.5.1.1, 2.5.1.10]
- Pik3cd (100720622): phosphatidylinositol 4,5-bisphosphate 3-kinase catalytic subunit delta isoform isoform X1 [K00922; EC 2.7.1.153]
- Pik3cb (100727986): phosphatidylinositol 4,5-bisphosphate 3-kinase catalytic subunit beta isoform [K00922; EC 2.7.1.153]
- Pik3ca (100735084): LOW QUALITY PROTEIN: phosphatidylinositol 4,5-bisphosphate 3-kinase catalytic subunit alpha isoform [K00922; EC 2.7.1.153]
- Pten (100723659): phosphatidylinositol 3,4,5-trisphosphate 3-phosphatase and dual-specificity protein phosphatase PTEN [K01110; EC 3.1.3.16, 3.1.3.48, 3.1.3.67]
- Mmp7 (100727130): matrilysin [K01397; EC 3.4.24.23]
- Cdk4 (100717960): cyclin-dependent kinase 4 [K02089; EC 2.7.11.22]
- Bax (100730890): apoptosis regulator BAX isoform X1 [K02159]
- Bub3 (100735802): mitotic checkpoint protein BUB3 [K02180]
- Cdk2 (100714324): cyclin-dependent kinase 2 isoform X2 [K02206; EC 2.7.11.22]
- Chek1 (100719613): serine/threonine-protein kinase Chk1 [K02216; EC 2.7.11.1]
- Polb (100731356): LOW QUALITY PROTEIN: DNA polymerase beta [K02330; EC 2.7.7.7, 4.2.99.-]
- Espl1 (100733255): separin isoform X1 [K02365; EC 3.4.22.49]
- Mad2l1 (100731050): mitotic spindle assembly checkpoint protein MAD2A [K02537]
- Nfkb1 (100730075): nuclear factor NF-kappa-B p105 subunit isoform X1 [K02580]
- Pik3r1 (100730242): LOW QUALITY PROTEIN: phosphatidylinositol 3-kinase regulatory subunit alpha [K02649]
- Pik3r2 (100734044): phosphatidylinositol 3-kinase regulatory subunit beta [K02649]
- Pik3r3 (100734206): phosphatidylinositol 3-kinase regulatory subunit gamma isoform X1 [K02649]
- Ets1 (100724487): protein C-ets-1 isoform X3 [K02678]
- Hras (100735038): GTPase HRas isoform X1 [K02833]
- Tbpl1 (100719408): TATA box-binding protein-like protein 1 [K03120]
- Tbpl2 (100726569): TATA box-binding protein-like protein 2 [K03120]
- Tbp (100733307): TATA-box-binding protein [K03120]
- Tnf (100135630): tumor necrosis factor [K03156]
- Tnfrsf1a (100713890): tumor necrosis factor receptor superfamily member 1A isoform X3 [K03158]
- Ltbr (100713613): tumor necrosis factor receptor superfamily member 3 [K03159]
- Cd40 (100728791): tumor necrosis factor receptor superfamily member 5 [K03160]
- Anapc1 (100725716): anaphase-promoting complex subunit 1 isoform X2 [K03348]
- Anapc2 (100730651): anaphase-promoting complex subunit 2 [K03349]
- Cdc27 (100731091): cell division cycle protein 27 homolog isoform X3 [K03350]
- Anapc4 (100720696): anaphase-promoting complex subunit 4 [K03351]
- Anapc5 (100726899): anaphase-promoting complex subunit 5 isoform X1 [K03352]
- Cdc16 (100725418): cell division cycle protein 16 homolog isoform X2 [K03353]
- Anapc7 (100716878): anaphase-promoting complex subunit 7 [K03354]
- Cdc23 (100733068): cell division cycle protein 23 homolog isoform X1 [K03355]
- Anapc10 (100728363): anaphase-promoting complex subunit 10 [K03357]
- Anapc11 (100734505): anaphase-promoting complex subunit 11 [K03358]
- Cdc26 (100732729): anaphase-promoting complex subunit CDC26 [K03359]
- Cdc20 (100718545): cell division cycle protein 20 homolog [K03363]
- Prkacb (100712694): cAMP-dependent protein kinase catalytic subunit beta isoform X1 [K04345; EC 2.7.11.11]
- Prkaca (100735694): cAMP-dependent protein kinase catalytic subunit alpha isoform X1 [K04345; EC 2.7.11.11]
- Ppp3cb (100725315): serine/threonine-protein phosphatase 2B catalytic subunit beta isoform isoform X1 [K04348; EC 3.1.3.16]
- Ppp3cc (100727741): serine/threonine-protein phosphatase 2B catalytic subunit gamma isoform isoform X1 [K04348; EC 3.1.3.16]
- Ppp3ca (100728974): serine/threonine-protein phosphatase 2B catalytic subunit alpha isoform [K04348; EC 3.1.3.16]
- Map2k1 (100712888): dual specificity mitogen-activated protein kinase kinase 1 isoform X2 [K04368; EC 2.7.12.2]
- Map2k2 (100728923): dual specificity mitogen-activated protein kinase kinase 2 [K04369; EC 2.7.12.2]
- Mapk1 (100715180): mitogen-activated protein kinase 1 [K04371; EC 2.7.11.24]
- Mapk3 (100725692): mitogen-activated protein kinase 3 [K04371; EC 2.7.11.24]
- Atf4 (100732296): cyclic AMP-dependent transcription factor ATF-4 [K04374]
- Elk1 (100727907): ETS domain-containing protein Elk-1 [K04375]
- Elk4 (100719249): ETS domain-containing protein Elk-4 [K04376]
- Myc (100724557): myc proto-oncogene protein isoform X2 [K04377]
- Srf (100715998): serum response factor isoform X1 [K04378]
- Fos (100713572): proto-oncogene c-Fos [K04379]
- Il1r1 (100724206): interleukin-1 receptor type 1 [K04386]
- Il1r2 (100723930): interleukin 1 receptor type II [K04387]
- Tgfbr2 (100718284): TGF-beta receptor type-2 isoform X3 [K04388; EC 2.7.11.30]
- Map3k1 (100723456): LOW QUALITY PROTEIN: mitogen-activated protein kinase kinase kinase 1 [K04416; EC 2.7.11.25]
- Map3k3 (100731994): mitogen-activated protein kinase kinase kinase 3 isoform X1 [K04421; EC 2.7.11.25]
- Map2k4 (100733674): dual specificity mitogen-activated protein kinase kinase 4 [K04430; EC 2.7.12.2]
- Mapk9 (100714249): mitogen-activated protein kinase 9 isoform X2 [K04440; EC 2.7.11.24]
- Mapk10 (100718766): mitogen-activated protein kinase 10 [K04440; EC 2.7.11.24]
- Mapk8 (100722333): mitogen-activated protein kinase 8 isoform X2 [K04440; EC 2.7.11.24]
- Nfatc1 (100730044): nuclear factor of activated T-cells, cytoplasmic 1 isoform X4 [K04446]
- Jun (100728775): LOW QUALITY PROTEIN: transcription factor AP-1 [K04448]
- Atf2 (100726889): LOW QUALITY PROTEIN: cyclic AMP-dependent transcription factor ATF-2 [K04450]
- Tp53 (100379269): cellular tumor antigen p53 [K04451]
- Akt1 (100714724): RAC-alpha serine/threonine-protein kinase [K04456; EC 2.7.11.1]
- Akt2 (100719925): RAC-beta serine/threonine-protein kinase [K04456; EC 2.7.11.1]
- Akt3 (100724315): LOW QUALITY PROTEIN: RAC-gamma serine/threonine-protein kinase [K04456; EC 2.7.11.1]
- Map3k14 (100719582): mitogen-activated protein kinase kinase kinase 14 [K04466; EC 2.7.11.25]
- Chuk (100726357): inhibitor of nuclear factor kappa-B kinase subunit alpha isoform X1 [K04467; EC 2.7.11.10]
- Nfkb2 (100715820): LOW QUALITY PROTEIN: nuclear factor NF-kappa-B p100 subunit [K04469]
- Crebbp (100716770): CREB-binding protein [K04498; EC 2.3.1.48]
- 100734820: histone acetyltransferase p300 [K04498; EC 2.3.1.48]
- Smad2 (100726958): LOW QUALITY PROTEIN: mothers against decapentaplegic homolog 2 [K04500]
- Smad4 (100717853): mothers against decapentaplegic homolog 4 isoform X1 [K04501]
- Fosl1 (100734428): fos-related antigen 1 [K04502]
- Ccnd1 (100729808): G1/S-specific cyclin-D1 [K04503]
- Bcl2l1 (100730495): bcl-2-like protein 1 [K04570]
- Tgfbr1 (100715237): TGF-beta receptor type-1 isoform X1 [K04674; EC 2.7.11.30]
- Cdkn2b (100732246): cyclin-dependent kinase 4 inhibitor B [K04685]
- Xiap (100715778): E3 ubiquitin-protein ligase XIAP [K04725; EC 2.3.2.27]
- Atm (100717983): serine-protein kinase ATM [K04728; EC 2.7.11.1]
- Nfkbia (100723189): NF-kappa-B inhibitor alpha [K04734]
- Rela (100724366): transcription factor p65 isoform X1 [K04735]
- Il2ra (100715332): interleukin-2 receptor subunit alpha [K05068]
- Il2rb (100730639): interleukin-2 receptor subunit beta [K05069]
- Il2rg (100713379): cytokine receptor common subunit gamma isoform X1 [K05070]
- Il15ra (100379546): interleukin-15 receptor subunit alpha precursor [K05074]
- Tnfrsf13c (100713376): tumor necrosis factor receptor superfamily member 13C [K05151]
- Il6 (106027696): interleukin-6 [K05405]
- Csf2 (100135508): granulocyte-macrophage colony-stimulating factor [K05427]
- Il2 (100379540): interleukin-2 precursor [K05429]
- Il15 (100379533): interleukin-15 precursor [K05433]
- Lta (100722832): lymphotoxin alpha (TNF superfamily, member 1) [K05468]
- Itgal (100713143): integrin alpha-L [K05718]
- Tspo2 (100721262): translocator protein 2 isoform X1 [K05770]
- Tspo (100722263): translocator protein [K05770]
- Lck (100728811): tyrosine-protein kinase Lck [K05856; EC 2.7.10.2]
- Vdac1 (100723897): voltage-dependent anion-selective channel protein 1 [K05862]
- Slc25a31 (100722295): ADP/ATP translocase 4 [K05863]
- Slc25a5 (100722530): ADP/ATP translocase 2 [K05863]
- Slc25a4 (100728327): ADP/ATP translocase 1 [K05863]
- Creb1 (100727326): cyclic AMP-responsive element-binding protein 1 isoform X2 [K05870]
- Kat2a (100716533): histone acetyltransferase KAT2A isoform X1 [K06062; EC 2.3.1.48]
- Kat2b (100719014): histone acetyltransferase KAT2B isoform X1 [K06062; EC 2.3.1.48]
- Ppp3r1 (100721882): calcineurin subunit B type 1 [K06268]
- Ppp3r2 (106027879): calcineurin subunit B type 2 [K06268]
- Tln2 (100716884): talin-2 isoform X1 [K06271]
- Tln1 (100730922): talin-1 isoform X4 [K06271]
- Cd3d (100727506): T-cell surface glycoprotein CD3 delta chain [K06450]
- Cd3e (100727781): T-cell surface glycoprotein CD3 epsilon chain isoform X2 [K06451]
- Cd3g (100726670): T-cell surface glycoprotein CD3 gamma chain [K06452]
- Cd4 (100734494): T-cell surface glycoprotein CD4 [K06454]
- 100727643: LOW QUALITY PROTEIN: integrin beta-2-like [K06464]
- 100727919: integrin beta-2 [K06464]
- Icam1 (100717967): LOW QUALITY PROTEIN: intercellular adhesion molecule 1 [K06490]
- Rb1 (100716297): LOW QUALITY PROTEIN: retinoblastoma-associated protein [K06618]
- E2f3 (100722981): transcription factor E2F3 isoform X1 [K06620]
- 100731972: cyclin-dependent kinase inhibitor 2A [K06621]
- Cdkn2c (100727634): cyclin-dependent kinase 4 inhibitor C [K06622]
- Cdkn1a (100720449): cyclin-dependent kinase inhibitor 1 [K06625]
- Ccne1 (100727568): G1/S-specific cyclin-E1 [K06626]
- Ccne2 (100734034): G1/S-specific cyclin-E2 [K06626]
- Ccna1 (100716489): cyclin-A1 isoform X1 [K06627]
- Ccna2 (100716947): cyclin-A2 [K06627]
- Pttg1 (100717950): securin isoform X2 [K06635]
- Bub1b (100728730): mitotic checkpoint serine/threonine-protein kinase BUB1 beta isoform X1 [K06637; EC 2.7.11.1]
- Atr (100732693): serine/threonine-protein kinase ATR [K06640; EC 2.7.11.1]
- Chek2 (100727440): serine/threonine-protein kinase Chk2 isoform X2 [K06641; EC 2.7.11.1]
- Mad1l1 (100731466): mitotic spindle assembly checkpoint protein MAD1 isoform X1 [K06679]
- Nrp1 (100719961): neuropilin-1 isoform X2 [K06724]
- 100712777: LOW QUALITY PROTEIN: HLA class I histocompatibility antigen, alpha chain G-like [K06751]
- 100713317: HLA class I histocompatibility antigen, A-11 alpha chain-like isoform X2 [K06751]
- 100723126: patr class I histocompatibility antigen, alpha chain E-like isoform X2 [K06751]
- 100723401: HLA class I histocompatibility antigen, B-46 alpha chain-like isoform X2 [K06751]
- 100723960: class I histocompatibility antigen, Gogo-OKO alpha chain-like isoform X1 [K06751]
- 100724396: HLA class I histocompatibility antigen, A-11 alpha chain-like isoform X2 [K06751]
- 100733617: LOW QUALITY PROTEIN: HLA class I histocompatibility antigen, B-18 alpha chain-like [K06751]
- 100733898: saoe class I histocompatibility antigen, A alpha chain-like [K06751]
- 100713671: HLA class II histocompatibility antigen, DP alpha 1 chain-like [K06752]
- 100714501: HLA class II histocompatibility antigen, DP beta 1 chain [K06752]
- 100714780: HLA class II histocompatibility antigen, DP beta 1 chain-like [K06752]
- 100715615: HLA class II histocompatibility antigen, DP alpha 1 chain-like isoform X1 [K06752]
- 100715902: uncharacterized protein LOC100715902 [K06752]
- 100716183: HLA class II histocompatibility antigen, DM alpha chain [K06752]
- 100716469: HLA class II histocompatibility antigen, DM beta chain [K06752]
- 100717851: HLA class II histocompatibility antigen, DO beta chain [K06752]
- 100718133: HLA class II histocompatibility antigen, DQ beta 1 chain-like [K06752]
- 100718695: rano class II histocompatibility antigen, A beta chain-like [K06752]
- 100719246: HLA class II histocompatibility antigen, DRB1-16 beta chain [K06752]
- 100719800: HLA class II histocompatibility antigen, DRB1-1 beta chain-like [K06752]
- 100720632: HLA class II histocompatibility antigen, DRB1-10 beta chain-like [K06752]
- 100720894: HLA class II histocompatibility antigen, DRB1-1 beta chain-like [K06752]
- 100735392: HLA class II histocompatibility antigen, DQ alpha 1 chain-like [K06752]
- 100735670: SLA class II histocompatibility antigen, DQ haplotype D alpha chain-like [K06752]
- 100735949: HLA class II histocompatibility antigen, DR alpha chain [K06752]
- Ikbkb (100724538): inhibitor of nuclear factor kappa-B kinase subunit beta isoform X1 [K07209; EC 2.7.11.10]
- Ikbkg (100722308): NF-kappa-B essential modulator isoform X1 [K07210]
- Slc2a1 (100715554): solute carrier family 2, facilitated glucose transporter member 1 [K07299]
- Kras (100716262): GTPase KRas isoform X3 [K07827]
- Nras (100135584): GTPase NRas [K07828]
- Adcy1 (100715672): adenylate cyclase type 1 [K08041; EC 4.6.1.1]
- Adcy2 (100731999): adenylate cyclase type 2 isoform X1 [K08042; EC 4.6.1.1]
- Adcy3 (100725667): adenylate cyclase type 3 [K08043; EC 4.6.1.1]
- Adcy4 (100715532): adenylate cyclase type 4 [K08044; EC 4.6.1.1]
- Adcy5 (100714732): adenylate cyclase type 5 isoform X1 [K08045; EC 4.6.1.1]
- Adcy6 (100731224): adenylate cyclase type 6 isoform X1 [K08046; EC 4.6.1.1]
- Adcy7 (100726699): adenylate cyclase type 7 [K08047; EC 4.6.1.1]
- Adcy8 (100722340): adenylate cyclase type 8 isoform X1 [K08048; EC 4.6.1.1]
- Adcy9 (100717226): adenylate cyclase type 9 isoform X2 [K08049; EC 4.6.1.1]
- Canx (100726237): calnexin [K08054]
- B2m (100379556): beta-2-microglobulin precursor [K08055]
- Calr (100713922): calreticulin [K08057]
- 100728485: calreticulin-like [K08057]
- Nfyb (100723212): nuclear transcription factor Y subunit beta isoform X1 [K08065]
- Trrap (100723821): LOW QUALITY PROTEIN: transformation/transcription domain-associated protein [K08874]
- Creb5 (100719318): cyclic AMP-responsive element-binding protein 5 [K09047]
- Creb3l2 (100713963): cyclic AMP-responsive element-binding protein 3-like protein 2 [K09048]
- Creb3l3 (100728649): cyclic AMP-responsive element-binding protein 3-like protein 3 isoform X5 [K09048]
- Creb3l4 (100729390): cyclic AMP-responsive element-binding protein 3-like protein 4 [K09048]
- Creb3 (100731200): cyclic AMP-responsive element-binding protein 3 [K09048]
- Creb3l1 (100734327): cyclic AMP-responsive element-binding protein 3-like protein 1 [K09048]
- Atf6b (100726957): cyclic AMP-dependent transcription factor ATF-6 beta isoform X1 [K09049]
- Tcf3 (100733634): transcription factor E2-alpha isoform X1 [K09063]
- Egr1 (100716298): early growth response protein 1 isoform X1 [K09203]
- Relb (100719391): transcription factor RelB [K09253]
- Ventx (100726526): homeobox protein MSX-3-like [K09341]
- Msx1 (100726630): homeobox protein MSX-1 [K09341]
- Msx2 (100728624): homeobox protein MSX-2 [K09341]
- E2f2 (100714679): LOW QUALITY PROTEIN: transcription factor E2F2 [K09389]
- Spi1 (100727094): LOW QUALITY PROTEIN: transcription factor PU.1 [K09438]
- Ccnd2 (100730596): G1/S-specific cyclin-D2 [K10151]
- Ccnd3 (100718785): G1/S-specific cyclin-D3 isoform X1 [K10152]
- Tert (100732437): LOW QUALITY PROTEIN: telomerase reverse transcriptase [K11126; EC 2.7.7.49]
- Jak1 (100726895): tyrosine-protein kinase JAK1 isoform X1 [K11217; EC 2.7.10.2]
- Jak3 (100713900): tyrosine-protein kinase JAK3 [K11218; EC 2.7.10.2]
- 100716811: signal transducer and activator of transcription 5A [K11223]
- Stat5b (100716532): signal transducer and activator of transcription 5B isoform X2 [K11224]
- Kat5 (100731549): histone acetyltransferase KAT5 isoform X2 [K11304; EC 2.3.1.48]
- Anapc13 (100728170): anaphase-promoting complex subunit 13 [K12456]
- Egr2 (100721167): E3 SUMO-protein ligase EGR2 isoform X1 [K12496]
- Tgfb1 (100135628): transforming growth factor beta-1 precursor [K13375]
- Tgfb2 (100720726): transforming growth factor beta-2 isoform X3 [K13376]
- Tgfb3 (100715426): transforming growth factor beta-3 [K13377]
- Xpo1 (100718300): LOW QUALITY PROTEIN: exportin-1 [K14290]
- Vdac2 (100723838): voltage-dependent anion-selective channel protein 2 [K15040]
- Vdac3 (100728777): voltage-dependent anion-selective channel protein 3 isoform X2 [K15041]
- Ranbp3 (100723681): Ran-binding protein 3 [K15304]
- Vac14 (100726301): protein VAC14 homolog [K15305]
- Ranbp1 (100731788): ran-specific GTPase-activating protein isoform X2 [K15306]
- Zfp36 (100733110): tristetraprolin [K15308]
- Crtc1 (100713342): CREB-regulated transcription coactivator 1 [K15309]
- Crtc2 (100727423): CREB-regulated transcription coactivator 2 [K16333]
- Crtc3 (100732601): CREB-regulated transcription coactivator 3 [K16334]
- Nfatc2 (100722868): nuclear factor of activated T-cells, cytoplasmic 2 [K17332]
- Nfatc3 (100728433): LOW QUALITY PROTEIN: nuclear factor of activated T-cells, cytoplasmic 3 [K17333]
- Nfatc4 (100734178): nuclear factor of activated T-cells, cytoplasmic 4 isoform X2 [K17334]
- E2f1 (100729531): transcription factor E2F1 [K17454]
- Ccnb2 (100716328): G2/mitotic-specific cyclin-B2 [K21770]
- Ets2 (100713442): protein C-ets-2 [K21932]
- Smad3 (100731807): mothers against decapentaplegic homolog 3 isoform X1 [K23605]
- Anapc15 (100726252): anaphase-promoting complex subunit 15 isoform X3 [K25228]
- Anapc16 (100714226): anaphase-promoting complex subunit 16 isoform X3 [K25229]
